Organism: Saccharum spontaneum
Source: MapMan bin assignment (PLAZA 5.0)

Genes assigned to this bin (3):
- Sspon.01G0034590-2C
- Sspon.01G0034590-1B
- Sspon.01G0034590-3D

MapMan bin: External stimuli response > pathogen > pattern-triggered immunity (PTI) network > bacterial elicitor response > protein kinase (BSK1)
Identifier: 26.9.1.1.2
Parent bin: External stimuli response > pathogen > pattern-triggered immunity (PTI) network > bacterial elicitor response
